Hydrogen sulfide biosynthesis in Pelagibacterium luteolum

Class: Sulfur metabolism. Proteins placed by automatic annotation (unreviewed entries).

Sub-pathway: sulfite from sulfate
Step 1 of 3: sulfate adenylyltransferase (EC 2.7.7.4). Genes: cysD (SAMN04487974_10639, A0A1G7WB34)
  sulfate + ATP + H(+) = adenosine 5'-phosphosulfate + diphosphate [RHEA:18133]
Step 1 of 3: sulfate adenylyltransferase (EC 2.7.7.4); adenylyl-sulfate kinase (EC 2.7.1.25). Genes: cysC (SAMN04487974_10638, A0A1G7WB12), cysC (SAMN04487974_12320, A0A1G7ZVN3)
  sulfate + ATP + H(+) = adenosine 5'-phosphosulfate + diphosphate [RHEA:18133]
  adenosine 5'-phosphosulfate + ATP = 3'-phosphoadenylyl sulfate + ADP + H(+) [RHEA:24152]
